Organism: Tupaia belangeri chinensis. Proteins placed by automatic annotation (unreviewed entries).

Sub-pathway: L-glutamate from L-proline
Step 2 of 2: L-glutamate gamma-semialdehyde dehydrogenase (EC 1.2.1.88). Genes: TREES_T100008843 (L9L0K7)
  L-glutamate 5-semialdehyde + NAD(+) + H2O = L-glutamate + NADH + 2 H(+) [RHEA:30235]

Pathway: L-proline degradation into L-glutamate (amino-acid degradation) in Tupaia belangeri chinensis.
